Organism: Zea mays CML277
Source: MaizeGDB_E2P2_CML277 E2P2 pathway table (computationally predicted pathway/genome database)

Steps:
1. (2E,6E)-farnesyl diphosphate => valencene + diphosphate (EC 4.2.3.73)
   enzyme: valencene synthase, encoded by Zm00024ab040600, Zm00024ab124840
2. (2E,6E)-farnesyl diphosphate => 7-epi-α-selinene + diphosphate (EC 4.2.3.86)
   no enzyme is linked to this step in the database

Genes (2): Zm00024ab040600, Zm00024ab124840

Pathway name: valencene and 7-epi-α-selinene biosynthesis

Identifier: PWY-6291
Synonyms: valencene and 7-epi-α-selinene biosynthesis
Pathway class: Aroma Compound Biosynthesis; Sesquiterpenoid Biosynthesis
Linked pathways: (2E,6E)-farnesyl diphosphate -> trans, trans-farnesyl diphosphate biosynthesis
Expected taxonomic range: cellular organisms
Expected taxonomic range: cellular organisms
References: PMID 15464152, 19359488

Summary (from the reference record of this pathway):
Citrus-based cosmetic products occupy an important place in fragrance related industrial products. One of the main flavor contributing agents is a sesquiterpene called Valencene and it is easily isolated from valencia organes. It is present in a number of plant species.The biosynthesis of this sesquiterpene is facilitated by occurance of the valencene synthase [PMID 15464152]. Valencene has been isolated from fungi also. In grapes anthers have been found to be the floral structures that produce high amounts of sesquiterpens, indicative of their role for pollination via the volatiles of floral scent [PMID 19359488]. This happens during teh prebloom period differeing significantly from flower scent volatiles that are produced during bloom and mainly attributed to other floral parts such as petals, the localization of the TPS and its products in the pollen is a new way of studying the biology of scent formation and its use in the natural biology of pollinator attractant.
